Quorum sensing - Taylorella equigenitalis 14/56
KEGG pathway teg02024
Organism: Taylorella equigenitalis 14/56 (Prokaryotes > Bacteria > Betaproteobacteria > Taylorella)
Projected from a reference pathway through KEGG orthologs, so not all of it need apply to this organism.
Class: Cellular Processes > Cellular community - prokaryotes

[Genes]
* hfq (KUK_0375): Hfq protein [K03666]
* KUK_0076: putative branched chain amino acid transporter, substrate binding protein [K01999]
* KUK_0077: ABC transporter substrate-binding protein [K01999]
* KUK_0078: ABC transporter substrate-binding protein [K01999]
* KUK_0608: extracellular ligand-binding receptor [K01999]
* KUK_0251: ligand binding protein of amino acid ABC transporter [K01999]
* KUK_0075: putative branched-chain amino acid transport system permease protein [K01997]
* KUK_0610: high-affinity branched-chain amino acid ABC transporter, permease protein [K01997]
* KUK_0074: putative branched-chain amino acid transport system protein [K01995]
* KUK_0611: high-affinity branched-chain amino acid ABC transporter, permease protein [K01998]
* livG (KUK_0612): high-affinity branched-chain amino acid transport, ATP-binding protein [K01995]
* KUK_0073: putative branched-chain amino acid ABC transporter, ATP-binding protein [K01996]
* KUK_0613: ABC transporter, ATP binding protein [K01996]
* KUK_1157: putative regulatory protein [K09823]
* ribD (KUK_0294): riboflavin biosynthesis protein RibD [K11752; EC 3.5.4.26, 1.1.1.193]
* KUK_0671: multidrug efflux system outer membrane protein [K18139]
* oppA (KUK_1321): oligopeptide transport system solute binding protein [K15580]
* oppA (KUK_0556): oligopeptide ABC transporter, oligopeptide-binding protein [K15580]
* oppB (KUK_1322): oligopeptide transport system permease protein [K15581]
* oppC (KUK_1323): oligopeptide transport system permease protein [K15582]
* oppD (KUK_1324): ABC transporter, ATP binding protein [K15583]
* oppF (KUK_1325): ABC transporter, ATP binding protein [K10823]
* KUK_0875: ABC transporter ATP-binding protein [K02032]
* oxaA (KUK_0867): inner membrane protein [K03217]
* secE (KUK_0924): preprotein translocase SecE subunit [K03073]
* secG (KUK_0115): SecG protein [K03075]
* secY (KUK_0819): preprotein translocase SecY subunit [K03076]
* KUK_0319: conserved exported protein [K03210]
* secA (KUK_0733): protein translocase subunit SecA [K03070; EC 7.4.2.8]
* ftsY (KUK_1187): putative signal recognition particle protein [K03110]
* secB (KUK_1127): protein-export protein SecB [K03071]
* ffh (KUK_0951): signal recognition particle protein [K03106; EC 3.6.5.4]
